Organism: Providencia alcalifaciens DSM 30120. Proteins placed by automatic annotation (unreviewed entries).

Member: pyruvate, water dikinase (EC 2.7.9.2). Genes: ppsA (PROVALCAL_03167, B6XIH4)
  pyruvate + ATP + H2O = phosphoenolpyruvate + AMP + phosphate + 2 H(+) [RHEA:11364]
Member: glucose-6-phosphate isomerase (EC 5.3.1.9). Genes: pgi (PROVALCAL_01633, B6XE57)
  alpha-D-glucose 6-phosphate = beta-D-fructose 6-phosphate [RHEA:11816]
Member: triose-phosphate isomerase (EC 5.3.1.1). Genes: tpiA (PROVALCAL_03617, B6XJQ9)
  D-glyceraldehyde 3-phosphate = dihydroxyacetone phosphate [RHEA:18585]
Member: phosphoenolpyruvate carboxykinase (ATP) (EC 4.1.1.49). Genes: pckA (PROVALCAL_00463, B6XAW1)
  oxaloacetate + ATP = phosphoenolpyruvate + ADP + CO2 [RHEA:18617]

Pathway: gluconeogenesis (carbohydrate biosynthesis) in Providencia alcalifaciens DSM 30120.
